A KEGG organism pathway
Organism: Macrobrachium rosenbergii (giant freshwater prawn) (Eukaryotes > Animals > other Arthropods > Crustaceans)
Genes are placed on KEGG's reference pathway by orthology. The organism may not use every step.
Only part of this genome's gene assignments is listed here.

## Interactions and regulation (reference wiring, genes placed by orthology)
* Key: -> activation, -| inhibition, => induced expression, =| repressed expression, --- binding, -+- dissociation, ..> indirect effect, -/- lost interaction, ... state change.
* wb group (wb, LanA, LanB1, LanB2) -> mys
* Col4a1 group (Col4a1, 136839230 [COL2A], 136847293 [COL4A], 136832154 [COL9A]) -> mys
* wb group -> mys
* Col4a1 group -> mys
* wb group -> mys
* 136825656 [RELN] -> mys
* Tsp -> mys
* wb group -> mys
* 136848742 [FBN1] -> mys
* Tsp -> mys
* Col4a1 group -> mys
* Col4a1 group -> mys
* wb group -> mys
* Tsp -> mys
* 136848134 [FRAS1] -> the complex of 136828714 [ITGA8] + mys
* Tsp group (Col4a1, Tsp, wb, LanA, LanB1, LanB2, 136839230 [COL2A], 136847293 [COL4A], 136832154 [COL9A], 136848742 [FBN1], 136825656 [RELN], 136848134 [FRAS1]) -> the complex of mys + 136828714 [ITGA8]
* the complex of mys + 136828714 [ITGA8] -> jbug/cher; Vinc; Actn; Fit1; the complex of parvin + stck + Ilk; Fak; 136833351 [SRC]
* Vinc -> 136849595 [ACTB_G1]/136849597 [ACTB_G1]/136849599 [ACTB_G1]
* jbug/cher -> 136849595 [ACTB_G1]/136849597 [ACTB_G1]/136849599 [ACTB_G1]
* the complex of parvin + stck + Ilk -> 136849595 [ACTB_G1]/136849597 [ACTB_G1]/136849599 [ACTB_G1]
* Actn -> 136849595 [ACTB_G1]/136849597 [ACTB_G1]/136849599 [ACTB_G1]
* 136833351 [SRC] -> Pi3K21B/Pi3K92E/136845874 [PIK3CA_B_D]
* Pi3K21B/Pi3K92E/136845874 [PIK3CA_B_D] -> Akt (indirect effect)
* Akt -> Tor (phosphorylation)
* Fak -> Pi3K21B/Pi3K92E/136845874 [PIK3CA_B_D]
* Ilk -| sgg (phosphorylation)
* Ilk -> Akt (phosphorylation)
* sgg -| arm (phosphorylation)
* Mtl -> 136849595 [ACTB_G1]/136849597 [ACTB_G1]/136849599 [ACTB_G1] (indirect effect)
* Cdc42/136853451 [CDC42] -> 136849595 [ACTB_G1]/136849597 [ACTB_G1]/136849599 [ACTB_G1] (indirect effect)

## Genes
* 136845874: phosphatidylinositol 4,5-bisphosphate 3-kinase catalytic subunit alpha isoform-like [K00922; EC 2.7.1.153]
* Pi3K92E (136853536): (RefSeq) phosphatidylinositol 4,5-bisphosphate 3-kinase catalytic subunit delta isoform isoform X1 [K00922; EC 2.7.1.153]
* arm (136854534): catenin beta 1 [K02105]
* Pi3K21B (136854502): phosphoinositide-3-kinase regulatory subunit alpha/beta/delta [K02649]
* sgg (136832655): (RefSeq) glycogen synthase kinase-3 beta isoform X1 [K03083; EC 2.7.11.26]
* Egfr (136850583): (RefSeq) epidermal growth factor receptor isoform X1 [K04361; EC 2.7.10.1]
* Mtl (136852891): ras-related C3 botulinum toxin substrate 1 [K04392]
* Cdc42 (136838301): cell division control protein 42 [K04393]
* 136853451: cell division control protein 42 [K04393]
* jbug (136828886): filamin-A [K04437]
* cher (136846647): filamin-A [K04437]
* Akt (136838706): (RefSeq) RAC-alpha serine\/threonine-protein kinase [K04456; EC 2.7.11.1]
* Tsp (136833182): thrombospondin 2/3/4/5 [K04659]
* 136854341: insulin-like peptide receptor [K05087; EC 2.7.10.1]
* 136826223: vascular endothelial growth factor receptor kdr-like isoform X1 [K05096; EC 2.7.10.1]
* 136841416: mast\/stem cell growth factor receptor Kit-like isoform X1 [K05096; EC 2.7.10.1]
* 136841538: vascular endothelial growth factor receptor 1-like [K05096; EC 2.7.10.1]
* LanB2 (136851460): laminin, gamma 1 [K05635]
* LanB1 (136832201): laminin, beta 1 [K05636]
* wb (136849051): laminin, alpha 1/2 [K05637]
* 136849595: actin-1-like [K05692]
* 136849597: actin-2, muscle-specific-like [K05692]
* 136849599: actin-2, muscle-specific-like [K05692]
* Actn (136839989): actinin alpha 1/4 [K05699]
* Vinc (136838513): vinculin [K05700]
* 136833351: tyrosine-protein kinase fyna-like [K05704; EC 2.7.10.2]
* mys (136831351): integrin beta-PS isoform X1 [K05719]
* Fak (136855913): (RefSeq) uncharacterized protein Fak isoform X1 [K05725; EC 2.7.10.2]
* Col4a1 (136847279): collagen type IV alpha [K06237]
* 136847293: collagen type IV alpha [K06237]
* LanA (136829309): laminin, alpha 3/5 [K06240]
* 136825656: reelin [K06249; EC 3.4.21.-]
* Ilk (136855654): (RefSeq) integrin-linked protein kinase homolog pat-4 [K06272; EC 2.7.11.1]
* parvin (136850251): parvin [K06275]
* 136828714: integrin alpha-8-like isoform X1 [K06584]
* 136848742: fibrillin 1 [K06825]
* Tor (136856317): (RefSeq) serine\/threonine-protein kinase mTOR [K07203; EC 2.7.11.1]
* 136832154: collagen type IX alpha [K08131]
* Fit1 (136847893): kindlin 2 [K17083]
* 136839230: collagen type II alpha [K19719]
* stck (136854845): LIM and senescent cell antigen-like-containing domain protein 1/2 [K23354]
* 136848134: extracelluar matrix protein FRAS1 [K23379]

Name of this pathway: Integrin signaling - Macrobrachium rosenbergii (giant freshwater prawn)
KEGG pathway mrj04518
